Organism: Brassica napus
Source: MapMan bin assignment (PLAZA 5.0)

Genes assigned to this bin (6):
A01p07790, A08p19270, A09p11330, C01p08680, C03p88740, C09p31290

MapMan bin: Nutrient uptake > metal homeostasis > iron > regulation > IRT1-ubiquitin ligase (IDF1)
Identifier: 25.4.2.1.3
Parent bin: Nutrient uptake > metal homeostasis > iron > regulation
